Glycolysis in Eulacestoma nigropectus

Class: Carbohydrate degradation. Proteins placed by automatic annotation (unreviewed entries).

Sub-pathway: D-glyceraldehyde 3-phosphate and glycerone phosphate from D-glucose
Step 1 of 4: hexokinase (EC 2.7.1.1); glucokinase (EC 2.7.1.2). Genes: Hk1 (EULNIG_R12331, A0A7K8D2P4), Hk2_0 (EULNIG_R10158, A0A7K8DLV6)
  D-glucose + ATP = D-glucose 6-phosphate + ADP + H(+) [RHEA:17825]
  a D-hexose + ATP = a D-hexose 6-phosphate + ADP + H(+) [RHEA:22740]
  D-fructose + ATP = D-fructose 6-phosphate + ADP + H(+) [RHEA:16125]
Step 1 of 4: hexokinase (EC 2.7.1.1); glucokinase (EC 2.7.1.2); mannokinase (EC 2.7.1.7). Genes: Gck (EULNIG_R08524, A0A7K8D356), Hk2_1 (EULNIG_R02741, A0A7K8DLN9)
  D-glucose + ATP = D-glucose 6-phosphate + ADP + H(+) [RHEA:17825]
  a D-hexose + ATP = a D-hexose 6-phosphate + ADP + H(+) [RHEA:22740]
  D-fructose + ATP = D-fructose 6-phosphate + ADP + H(+) [RHEA:16125]
  D-mannose + ATP = D-mannose 6-phosphate + ADP + H(+) [RHEA:11028]
Step 2 of 4: glucose-6-phosphate isomerase (EC 5.3.1.9). Genes: Gpi (EULNIG_R07751, A0A7K8D2R0)
  alpha-D-glucose 6-phosphate = beta-D-fructose 6-phosphate [RHEA:11816]
Step 3 of 4: 6-phosphofructokinase (EC 2.7.1.11). Genes: Pfkl_0 (EULNIG_R00794, A0A7K8D3E4), Pfkl_1 (EULNIG_R00796, A0A7K8D3X6), Pfkm_0 (EULNIG_R02768, A0A7K8DHW8), Pfkm_1 (EULNIG_R02769, A0A7K8DJY7), Pfkp (EULNIG_R04375, A0A7K8DLN8)
  beta-D-fructose 6-phosphate + ATP = beta-D-fructose 1,6-bisphosphate + ADP + H(+) [RHEA:16109]
Step 4 of 4: fructose-bisphosphate aldolase (EC 4.1.2.13). Genes: Aldob (EULNIG_R15036, A0A7K8CY08), Aldoc (EULNIG_R09809, A0A7K8D9U6), Aldoa_0 (EULNIG_R07691, A0A7K8DAV8)
  beta-D-fructose 1,6-bisphosphate = D-glyceraldehyde 3-phosphate + dihydroxyacetone phosphate [RHEA:14729]

Sub-pathway: D-glyceraldehyde 3-phosphate from glycerone phosphate
Step 1 of 1: triose-phosphate isomerase (EC 5.3.1.1); methylglyoxal synthase (EC 4.2.3.3). Genes: Tpi1 (EULNIG_R14454, A0A7K8D417)
  D-glyceraldehyde 3-phosphate = dihydroxyacetone phosphate [RHEA:18585]
  dihydroxyacetone phosphate = methylglyoxal + phosphate [RHEA:17937]

Sub-pathway: pyruvate from D-glyceraldehyde 3-phosphate
Step 1 of 5: glyceraldehyde-3-phosphate dehydrogenase (phosphorylating) (EC 1.2.1.12); glyceraldehyde-3-phosphate dehydrogenase (NAD(P)(+)) (phosphorylating) (EC 1.2.1.59). Genes: Gapdh (EULNIG_R06898, A0A7K8DLE5)
  D-glyceraldehyde 3-phosphate + phosphate + NAD(+) = (2R)-3-phospho-glyceroyl phosphate + NADH + H(+) [RHEA:10300]
  S-nitroso-L-cysteinyl-[GAPDH] + L-cysteinyl-[protein] = L-cysteinyl-[GAPDH] + S-nitroso-L-cysteinyl-[protein] [RHEA:66684]
Step 2 of 5: phosphoglycerate kinase (EC 2.7.2.3). Genes: Pgk (EULNIG_R03742, A0A7K8DE00)
  (2R)-3-phosphoglycerate + ATP = (2R)-3-phospho-glyceroyl phosphate + ADP [RHEA:14801]
Step 4 of 5: phosphopyruvate hydratase (EC 4.2.1.11). Genes: Eno4 (EULNIG_R00547, A0A7K8CYB3), Eno1 (EULNIG_R00417, A0A7K8D2Z7)
  (2R)-2-phosphoglycerate = phosphoenolpyruvate + H2O [RHEA:10164]
Step 5 of 5: pyruvate kinase (EC 2.7.1.40). Genes: Pkm (EULNIG_R09473, A0A7K8DDB2)
  pyruvate + ATP = phosphoenolpyruvate + ADP + H(+) [RHEA:18157]

Not placed at a step:
Other members. Genes: Eno2 (EULNIG_R14455, A0A7K8D1C1), Aldoa_1 (EULNIG_R16070, A0A7K8DE16)
